Carbamoyl phosphate degradation in Streptococcus urinalis 2285-97

Class: Metabolic intermediate metabolism. Proteins placed by automatic annotation (unreviewed entries).

Sub-pathway: CO(2) and NH(3) from carbamoyl phosphate
Step 1 of 1: carbamate kinase (EC 2.7.2.2). Genes: arcC (STRUR_0025, G5KGD0)
  hydrogencarbonate + NH4(+) + ATP = carbamoyl phosphate + ADP + H2O + H(+) [RHEA:10152]
